Entner-Doudoroff pathway in Rouxiella chamberiensis DSM 28324

Genome GCF_026967475.1 (Gammaproteobacteria); 1 of 1 orthologous groups present.

- Eda, 2-keto-3-deoxy-6-phosphogluconate aldolase (COG0800; EC 4.1.2.14): O1V66_RS04610 (WP_045046969.1, 213 aa)
  2-dehydro-3-deoxy-6-phospho-D-gluconate = D-glyceraldehyde 3-phosphate + pyruvate
